Organism: Sisymbrium irio
Source: PlantRegMap
Method: promoter scan with the factor's binding motif, no further support

Genes with the motif in their promoter (410):
676768410, 676702714, 676723310, 676698086, 676779420, 676794670, 676761650, 676767198, 676762642, 676744410, 676791368, 676721852, 676704508, 676755910, 676786310, 676783586, 676752224, 676696384, 676705766, 676793522, 676785432, 676792750, 676742224, 676709238, 676788288,
676724200, 676739442, 676743794, 676788960, 676709944, 676715298, 676777842, 676727918, 676769340, 676696610, 676736948, 676769250, 676760482, 676772202, 676780500, 676727606, 676706748, 676701776, 676738530, 676779578, 676710546, 676729230, 676794348, 676764336, 676712124,
676773800, 676751928, 676768744, 676760766, 676741652, 676766464, 676794048, 676735890, 676701814, 676731908, 676711278, 676744070, 676703196, 676761730, 676737696, 676744888, 676753806, 676792752, 676736346, 676723504, 676739082, 676765444, 676715148, 676724202, 676790716,
676753206, 676711332, 676756958, 676754456, 676763218, 676730780, 676700328, 676744122, 676749012, 676782152, 676726786, 676748536, 676757998, 676703618, 676707052, 676734864, 676719794, 676754776, 676733032, 676704250, 676737536, 676752380, 676714840, 676791372, 676724282,
676782226, 676752126, 676743314, 676749190, 676747028, 676753486, 676746520, 676752226, 676768758, 676788168, 676753204, 676710276, 676737474, 676758040, 676737164, 676747436, 676712120, 676696446, 676755916, 676724258, 676741742, 676704736, 676706496, 676773802, 676698594,
676767130, 676767114, 676709172, 676702296, 676748426, 676790980, 676735306, 676718832, 676727924, 676708010, 676705048, 676771778, 676702930, 676735552, 676702048, 676708684, 676733840, 676731102, 676721982, 676772894, 676737178, 676774866, 676711106, 676745288, 676749770,
676742622, 676767498, 676756484, 676737974, 676792300, 676765466, 676772482, 676722182, 676708218, 676753418, 676770914, 676761450, 676750572, 676707180, 676758786, 676777366, 676741730, 676706912, 676703640, 676734858, 676766158, 676724260, 676763344, 676708670, 676759328,
676755450, 676737182, 676705844, 676786308, 676737024, 676760208, 676773230, 676710924, 676732948, 676772604, 676790288, 676713004, 676724406, 676753330, 676753048, 676764060, 676726784, 676716750, 676746926, 676760312, 676790212, 676776016, 676778376, 676704266, 676788174,
676753386, 676739330, 676743220, 676726126, 676725020, 676749354, 676786574, 676708006, 676712362, 676704636, 676747476, 676706896, 676789318, 676722598, 676711288, 676761508, 676754250, 676785850, 676715128, 676702342, 676695646, 676720846, 676699292, 676778096, 676772222,
676784482, 676779560, 676751106, 676703606, 676739420, 676705004, 676786898, 676705192, 676709742, 676724534, 676794860, 676773816, 676736360, 676773574, 676775832, 676791104, 676762302, 676779860, 676705730, 676793906, 676717110, 676782646, 676715130, 676744258, 676750412,
676764852, 676785130, 676743186, 676760634, 676778120, 676707474, 676737548, 676705352, 676757098, 676772152, 676727792, 676738840, 676752004, 676696530, 676775812, 676772508, 676776108, 676752928, 676760308, 676703632, 676736590, 676715986, 676758226, 676759954, 676747268,
676783542, 676747922, 676781304, 676696454, 676776658, 676746282, 676779670, 676720630, 676735664, 676744352, 676780218, 676791020, 676704506, 676714448, 676712432, 676795000, 676712502, 676698140, 676695488, 676738958, 676701062, 676739926, 676727158, 676773716, 676727156,
676775102, 676704828, 676789342, 676789012, 676745758, 676778036, 676718274, 676786900, 676790152, 676725042, 676758154, 676794562, 676776702, 676793262, 676719230, 676764120, 676723046, 676698832, 676768114, 676783380, 676773766, 676748428, 676713746, 676737236, 676737702,
676763342, 676719860, 676784484, 676706546, 676710114, 676762622, 676725570, 676699396, 676695928, 676698764, 676746784, 676783584, 676754892, 676758000, 676705348, 676711714, 676749772, 676713006, 676705110, 676714122, 676702104, 676713698, 676734488, 676736950, 676711712,
676763348, 676707160, 676737026, 676779632, 676701858, 676741306, 676756918, 676779394, 676775794, 676748398, 676763704, 676703302, 676759944, 676723890, 676771076, 676742532, 676732200, 676699534, 676707172, 676737518, 676725980, 676728294, 676705534, 676755050, 676777852,
676725876, 676718518, 676763062, 676770358, 676773658, 676740188, 676760762, 676754446, 676781944, 676770240, 676705584, 676756390, 676712404, 676792374, 676744506, 676718830, 676738888, 676729422, 676737972, 676729968, 676779496, 676764026, 676721772, 676717788, 676726512,
676705420, 676792844, 676701752, 676737340, 676746988, 676755952, 676746460, 676726124, 676705064, 676748630

Regulon: 676762004 targets
